Taurine and hypotaurine metabolism - Treponema rectale
KEGG pathway trc00430
Organism: Treponema rectale (Prokaryotes > Bacteria > Spirochaetota > Treponema)
Genes are placed on KEGG's reference pathway by orthology. The organism may not use every step.
Class: Metabolism > Metabolism of other amino acids

Phosphate acetyltransferase-acetate kinase pathway, acetyl-CoA => acetate (module M00579, complete in this genome)
1. Acetyl-CoA <=> Acetyl phosphate. Acetyl-CoA + Orthophosphate <=> CoA + Acetyl phosphate (R00230, EC 2.3.1.8). Catalysed by phosphate acetyltransferase: pta (DYE49_00340), pta (DYE49_08625); putative phosphotransacetylase: DYE49_00135.
2. Acetyl phosphate <=> Acetate. ATP + Acetate <=> ADP + Acetyl phosphate (R00315, EC 2.7.2.1). Catalysed by acetate kinase: DYE49_01250, DYE49_10960.

Modules complete in this genome
  Phosphate acetyltransferase-acetate kinase pathway, acetyl-CoA => acetate (M00579)
